Cysteine and methionine metabolism in Copranaerobaculum intestinale
Subsystem of 2692629.3 (emmamglass/ProbioticsAndWomensHealth), a genome-scale metabolic model of Copranaerobaculum intestinale. It holds 22 reactions and 26 genes.
The model file names no subsystems; reactions are grouped by the subsystem or pathway that their identifiers have in BiGG, VMH, KEGG or MetaCyc, so a group may be only a fragment of its pathway.
Gene identifiers with a prefix, such as sxy:BE24_12200, appear to be sequence matches in KEGG and can belong to other species.

reaction | equation | compartment | EC | gene rule | PMID
Serine Acetyltransferase | Acetyl-CoA + L-Serine ⇌ CoA + O-Acetyl-L-serine | cytosol | 2.3.1.30 | sxy:BE24_12200 or ciu:G4D55_12480 | -
Cysteine Synthase | H2S + O-Acetyl-L-serine → Acetate + L-Cysteine | cytosol | 2.5.1.47, 2.5.1.65 | ciu:G4D55_12485 | -
L-Cysteine Hydrogen-Sulfide-Lyase (Deaminating; Pyruvate-Forming) | L-Cysteine + H2O → Pyruvate + H2S + NH3 + H+ | cytosol | 4.1.99.1, 4.4.1.1, 4.4.1.28 | fia:NA23_01565 or mfe:Mefer_1194 or dtn:DTL3_1431 or dor:Desor_2188 or ciu:G4D55_13335 or ciu:G4D55_09450 | -
L-Cystine L-Cysteine-Lyase (Deaminating) | L-Cystine + H2O ⇌ Thiocysteine + NH3 + Pyruvate | cytosol | 4.4.1.1, 4.4.1.8 | fia:NA23_01565 or dtn:DTL3_1431 or dor:Desor_2188 or ciu:G4D55_13335 or ciu:G4D55_09450 | -
CGT | L-Glutamate + Mercaptopyruvate ⇌ 2-Oxoglutarate + L-Cysteine | cytosol | 2.6.1.1, 2.6.1.3 | phar:NCTC13077_00461 | -
2-keto-4-methylthiobutyrate transamination | 4-methylthio 2-oxobutyrate + L-Glutamate ⇌ L-Methionine + 2-Oxoglutarate | cytosol | 2.6.1.5, 2.6.1.57 | mdv:C5Q96_00430 or erb:A4V01_01510 | -
L-Cysteate:2-oxoglutarate aminotransferase | L-Cysteate + 2-Oxoglutarate ⇌ 3-Sulfopyruvate + L-Glutamate | cytosol | 2.6.1.1 | phar:NCTC13077_00461 | -
3-Sulfino-L-Alanine:2-Oxoglutarate Aminotransferase | 3-Sulfinoalanine + 2-Oxoglutarate ⇌ 3-Sulfinopyruvate + L-Glutamate | cytosol | 2.6.1.1 | phar:NCTC13077_00461 | -
L-methionine:oxidized-thioredoxin S-oxidoreductase | H2O + L-Methionine + trdox ⇌ L-Methionine S-oxide + trdrd | cytosol | 1.8.4.13, 1.8.4.14 | bmur:ABE28_017255 | -
L-Methionine methanethiol-lyase (deaminating) | H2O + L-Methionine → MTTL + NH3 + 2-Oxobutyrate | cytosol | 4.4.1.11 | cbi:CLJ_B0032 | -
5-Methyltetrahydrofolate:L-homocysteine S-methyltransferase | 5-Methyltetrahydrofolate + Homocysteine ⇌ L-Methionine + Tetrahydrofolate | cytosol | 2.1.1.13 | daa:AKL17_2636 | -
Methionine Adenosyltransferase | H2O + ATP + L-Methionine → Phosphate + PPi + S-Adenosyl-L-methionine + H+ | cytosol | 2.5.1.6 | erb:A4V01_02715 | -
DNA (cytosine-5-)-methyltransferase | DNA cytosine + S-Adenosyl-L-methionine ⇌ DNA 5-methylcytosine + S-Adenosyl-homocysteine + H+ | cytosol | 2.1.1.37 | anr:Ana3638_05625 or ank:AnaeK_3948 or azi:AzCIB_0130 | -
ADENOSYLHOMOCYSTEINASE-RXN | H2O + S-Adenosyl-homocysteine ⇌ Homocysteine + Adenosine | cytosol | 3.3.1.1 | stl:stu0293 | -
S-Adenosyl-L-homocysteine homocysteinylribohydrolase | H2O + S-Adenosyl-homocysteine ⇌ S-Ribosylhomocysteine + Adenine | cytosol | 3.2.2.9 | ciu:G4D55_09925 | -
5'-methylthioadenosine nucleosidase | 5-Methylthioadenosine + H2O ⇌ 5-Methylthio-D-ribose + Adenine | cytosol | 3.2.2.16, 3.2.2.9 | ciu:G4D55_09925 | -
Beta-cystathionase | (2R)-2-azaniumyl-4-{[(2R)-2-azaniumyl-2-carboxylatoethyl]sulfanyl}butanoate + H2O → Homocysteine + NH3 + Pyruvate | cytosol | 4.4.1.8 | fia:NA23_01565 or dtn:DTL3_1431 or dor:Desor_2188 or ciu:G4D55_13335 or ciu:G4D55_09450 | -
5-Methylthio-5-deoxy-D-ribose-1-phosphate ketol-isomerase | methylthioribose-1-phosphate ⇌ methylthioribulose-1-phosphate | cytosol | 5.3.1.23 | bfx:BC359_14825 or dfo:Dform_00235 | -
3-Mercaptolactate:NAD+ oxidoreductase | 3-Mercaptolactate + NAD ⇌ Mercaptopyruvate + NADH + H+ | cytosol | 1.1.1.27 | ciu:G4D55_14700 | -
Homoserine O-Succinyltransferase | Succinyl-CoA + L-Homoserine → O-Succinyl-L-homoserine + CoA | cytosol | 2.3.1.46 | mla:Mlab_0545 | -
Acetyl-CoA:L-homoserine O-acetyltransferase | Acetyl-CoA + L-Homoserine → O-Acetyl-L-homoserine + CoA | cytosol | 2.3.1.31 | mla:Mlab_0545 | -
L-Serine hydro-lyase (deaminating) | L-Serine ⇌ Dehydroalanine + H2O | cytosol | 4.3.1.17 | ciu:G4D55_11565 | -